A KEGG organism pathway
Organism: Kwoniella shivajii (Eukaryotes > Fungi > Basidiomycetes > Tremellomycetes)
The steps and any description are KEGG's general ones. This genome's genes are matched to them by orthology.

Interactions and regulation (reference wiring, genes placed by orthology):
  Key: -> activation, -| inhibition, => induced expression, =| repressed expression, --- binding, -+- dissociation, ..> indirect effect, -/- lost interaction, ... state change.
  IL334_005345 --- IL334_001137
  IL334_006691 --- IL334_005569

Genes:
  IL334_001063 (87953194): (RefSeq) uncharacterized protein [K09578; EC 5.2.1.8]
  IL334_007506 (87959636): (RefSeq) uncharacterized protein [K11648]
  IL334_003727 (87955858): (RefSeq) uncharacterized protein [K15436]
  IL334_003396 (87955527): (RefSeq) uncharacterized protein [K06062; EC 2.3.1.48]
  IL334_007291 (87959421): (RefSeq) transcription elongation factor SPT4 [K15171]
  IL334_007748 (87959878): (RefSeq) uncharacterized protein [K15172]
  IL334_005569 (87957700): (RefSeq) uncharacterized protein [K14290]
  IL334_006691 (87958821): (RefSeq) GTP-binding nuclear protein GSP1/Ran [K07936]
  IL334_005345 (87957476): (RefSeq) uncharacterized protein [K12182]
  IL334_001137 (87953268): (RefSeq) uncharacterized protein [K12183]
  IL334_004879 (87957010): (RefSeq) uncharacterized protein [K12195]
  IL334_002622 (87954753): (RefSeq) vacuolar-sorting protein SNF7 [K12194]
  IL334_005702 (87957832): (RefSeq) pH-response regulator protein PalA/RIM20 [K12200]
  IL334_005109 (87957240): (RefSeq) uncharacterized protein [K12196]

Name of this pathway: Viral life cycle - HIV-1 - Kwoniella shivajii
KEGG pathway ksh03250
Class: Genetic Information Processing > Information processing in viruses
